Organism: Psychromonas ingrahamii 37. Proteins placed by automatic annotation (unreviewed entries).

Sub-pathway: D-glyceraldehyde 3-phosphate and glycerone phosphate from D-glucose
Step 3 of 4: 6-phosphofructokinase (EC 2.7.1.11). Genes: pfkA (Ping_0591, A1SSI0), pfkA (Ping_1316, A1SUH6)
  beta-D-fructose 6-phosphate + ATP = beta-D-fructose 1,6-bisphosphate + ADP + H(+) [RHEA:16109]
Step 4 of 4: fructose-bisphosphate aldolase (EC 4.1.2.13). Genes: Ping_0372 (A1SRW8)
  beta-D-fructose 1,6-bisphosphate = D-glyceraldehyde 3-phosphate + dihydroxyacetone phosphate [RHEA:14729]

Sub-pathway: pyruvate from D-glyceraldehyde 3-phosphate
Step 2 of 5: phosphoglycerate kinase (EC 2.7.2.3). Genes: pgk (Ping_0371, A1SRW7)
  (2R)-3-phosphoglycerate + ATP = (2R)-3-phospho-glyceroyl phosphate + ADP [RHEA:14801]
Step 5 of 5: pyruvate kinase (EC 2.7.1.40). Genes: Ping_2361 (A1SX83), Ping_2879 (A1SYL8)
  pyruvate + ATP = phosphoenolpyruvate + ADP + H(+) [RHEA:18157]

Not placed at a step:
Other members. Genes: Ping_2682 (A1SY29)

Pathway: glycolysis (carbohydrate degradation) in Psychromonas ingrahamii 37.
